# Protein biosynthesis > ribosome biogenesis > rRNA biosynthesis

Organism: Triticum turgidum
Source: MapMan bin assignment (PLAZA 5.0)

Protein biosynthesis > ribosome biogenesis > rRNA biosynthesis > rRNA transcription (12):
TRITD2Av1G260780, TRITD2Bv1G223200, TRITD3Bv1G040190, TRITD4Av1G220000, TRITD4Bv1G004810, TRITD4Bv1G004820, TRITD5Av1G148370, TRITD5Bv1G137840, TRITD5Bv1G240350, TRITD7Av1G105220, TRITD7Av1G129490, TRITD7Bv1G078670

Protein biosynthesis > ribosome biogenesis > rRNA biosynthesis > post-transcriptional rRNA modification (38):
TRITD1Av1G190850, TRITD1Av1G216780, TRITD1Bv1G179550, TRITD1Bv1G195520, TRITD1Bv1G205330, TRITD2Av1G033580, TRITD2Av1G035520, TRITD2Av1G035530, TRITD2Av1G044870, TRITD2Av1G044880, TRITD2Av1G093670, TRITD2Bv1G042400, TRITD2Bv1G045170, TRITD2Bv1G059110, TRITD3Av1G198120, TRITD3Av1G208460, TRITD3Bv1G181570, TRITD3Bv1G188740, TRITD4Av1G012630, TRITD4Av1G030910, TRITD4Av1G094000, TRITD4Bv1G138540, TRITD4Bv1G160600, TRITD5Bv1G161650, TRITD6Av1G015280,
TRITD6Av1G146330, TRITD6Av1G148340, TRITD6Av1G214580, TRITD6Av1G221640, TRITD6Bv1G021620, TRITD6Bv1G131460, TRITD6Bv1G133080, TRITD6Bv1G213230, TRITD6Bv1G222320, TRITD7Av1G180720, TRITD7Av1G252740, TRITD7Bv1G141550, TRITD7Bv1G202240

Protein biosynthesis > ribosome biogenesis > rRNA biosynthesis > rRNA processing factor (APUM23) (2):
TRITD6Av1G020000 TRITD6Bv1G029810

Protein biosynthesis > ribosome biogenesis > rRNA biosynthesis > rRNA processing factor (IRP1) (6):
TRITD2Av1G166670, TRITD2Av1G201500, TRITD2Bv1G139070, TRITD2Bv1G164110, TRITD7Av1G100760, TRITD7Bv1G073640

Protein biosynthesis > ribosome biogenesis > rRNA biosynthesis > rRNA processing factor (RRP1) (2):
TRITD2Bv1G234390 TRITD2Av1G271160

Protein biosynthesis > ribosome biogenesis > rRNA biosynthesis > RNA helicase (ROK1) (1):
TRITD2Av1G038940

Protein biosynthesis > ribosome biogenesis > rRNA biosynthesis > RNA endonuclease (FCF1) (2):
TRITD7Bv1G004470, TRITD7Av1G034720

Protein biosynthesis > ribosome biogenesis > rRNA biosynthesis > ITS1 rRNA removal (8):
TRITD6Av1G007210, TRITD2Av1G204040, TRITD6Bv1G010760, TRITD6Bv1G116490, TRITD2Bv1G167230, TRITD2Bv1G219480, TRITD6Av1G123730, TRITD2Av1G256760

Protein biosynthesis > ribosome biogenesis > rRNA biosynthesis > ITS2 rRNA removal (9):
TRITD4Av1G224440, TRITD3Bv1G044270, TRITD3Bv1G186840, TRITD6Bv1G049810, TRITD5Bv1G236810, TRITD3Av1G206280, TRITD6Av1G037020, TRITD3Av1G035610, TRITD5Bv1G236840

Identifier: 17.1.1
Parent bin: Protein biosynthesis > ribosome biogenesis
Child terms with annotated genes: Protein biosynthesis > ribosome biogenesis > rRNA biosynthesis > rRNA transcription (12); Protein biosynthesis > ribosome biogenesis > rRNA biosynthesis > post-transcriptional rRNA modification (38); Protein biosynthesis > ribosome biogenesis > rRNA biosynthesis > rRNA processing factor (APUM23) (2); Protein biosynthesis > ribosome biogenesis > rRNA biosynthesis > rRNA processing factor (IRP1) (6); Protein biosynthesis > ribosome biogenesis > rRNA biosynthesis > rRNA processing factor (RRP1) (2); Protein biosynthesis > ribosome biogenesis > rRNA biosynthesis > RNA helicase (ROK1) (1); Protein biosynthesis > ribosome biogenesis > rRNA biosynthesis > RNA endonuclease (FCF1) (2); Protein biosynthesis > ribosome biogenesis > rRNA biosynthesis > ITS1 rRNA removal (8); Protein biosynthesis > ribosome biogenesis > rRNA biosynthesis > ITS2 rRNA removal (9)
